L-proline degradation into L-glutamate in Oceanites oceanicus

Class: Amino-acid degradation. Proteins placed by automatic annotation (unreviewed entries).

Sub-pathway: L-glutamate from L-proline
Step 2 of 2: L-glutamate gamma-semialdehyde dehydrogenase (EC 1.2.1.88). Genes: Aldh4a1 (OCEOCE_R11695, A0A7K8U663)
  L-glutamate 5-semialdehyde + NAD(+) + H2O = L-glutamate + NADH + 2 H(+) [RHEA:30235]
